PABIR3
Organism: Homo sapiens
Evidence: text mining, prediction, high-throughput screens or automatic expansion of pathway diagrams; not curated as such by hand
Identifier: Q6P4D5
Protein name: PABIR family member 1

Text-mined or predicted regulation:
1. Transcription factors without a cited paper, each regulates transcription of PABIR3: ATF1 [HOCOMOCO, ReMap, DoRothEA confidence C]; ATF7 [JASPAR, ReMap, DoRothEA confidence C]; CEBPA, EGR1, ETS1, FOS, FOXA1, GATA2, STAT1, TFAP2C [PAZAR, DoRothEA confidence D]; GATA1 [ENCODE-proximal]; NRF1, PRDM1 [ReMap, DoRothEA confidence D]